Organism: Nitrosococcus wardiae. Proteins placed by automatic annotation (unreviewed entries).

Member: preQ1 synthase (EC 1.7.1.13). Genes: queF (E3U44_16025, A0A4P7C014)
  7-aminomethyl-7-carbaguanine + 2 NADP(+) = 7-cyano-7-carbaguanine + 2 NADPH + 3 H(+) [RHEA:13409]
Member: tRNA-guanosine(34) preQ1 transglycosylase (EC 2.4.2.29). Genes: tgt (E3U44_09000, A0A4P7BWZ8)
  7-aminomethyl-7-carbaguanine + guanosine(34) in tRNA = 7-aminomethyl-7-carbaguanosine(34) in tRNA + guanine [RHEA:24104]
Member: S-adenosylmethionine:tRNA ribosyltransferase-isomerase (EC 2.4.99.17). Genes: queA (E3U44_13035, A0A4P7C175)
  7-aminomethyl-7-carbaguanosine(34) in tRNA + S-adenosyl-L-methionine = epoxyqueuosine(34) in tRNA + adenine + L-methionine + 2 H(+) [RHEA:32155]
Member: epoxyqueuosine reductase (EC 1.17.99.6). Genes: queG (E3U44_07020, A0A4P7BY71)
  epoxyqueuosine(34) in tRNA + AH2 = queuosine(34) in tRNA + A + H2O [RHEA:32159]

Pathway: tRNA-queuosine biosynthesis (trna modification) in Nitrosococcus wardiae.
